Organism: Staphylococcus saprophyticus subsp. saprophyticus ATCC 15305 = NCTC 7292. Proteins placed by automatic annotation (unreviewed entries).

Sub-pathway: sirohydrochlorin from precorrin-2
Step 1 of 1: precorrin-2 dehydrogenase (EC 1.3.1.76). Genes: SSP2404 (Q49UM2)
  precorrin-2 + NAD(+) = sirohydrochlorin + NADH + 2 H(+) [RHEA:15613]

Pathway: siroheme biosynthesis (porphyrin-containing compound metabolism) in Staphylococcus saprophyticus subsp. saprophyticus ATCC 15305 = NCTC 7292.
